Hydrogen sulfide biosynthesis in Neohortaea acidophila

Class: Sulfur metabolism. Proteins placed by automatic annotation (unreviewed entries).

Sub-pathway: sulfite from sulfate
Step 1 of 3: sulfate adenylyltransferase (EC 2.7.7.4); adenylyl-sulfate kinase (EC 2.7.1.25). Genes: MET3 (BDY17DRAFT_311648, A0A6A6PPM5)
  sulfate + ATP + H(+) = adenosine 5'-phosphosulfate + diphosphate [RHEA:18133]
  adenosine 5'-phosphosulfate + ATP = 3'-phosphoadenylyl sulfate + ADP + H(+) [RHEA:24152]
Step 2 of 3: adenylyl-sulfate kinase (EC 2.7.1.25). Genes: BDY17DRAFT_295558 (A0A6A6PY11)
  adenosine 5'-phosphosulfate + ATP = 3'-phosphoadenylyl sulfate + ADP + H(+) [RHEA:24152]
